MapMan bin: Cell cycle organisation > mitosis and meiosis > meiotic recombination > DNA strand exchange > RAD51c-XRCC3 accessory DSB repair heterodimer > component RAD51C
Species: Quercus lobata
Database: MapMan bin assignment (PLAZA 5.0)
Identifier: 13.3.5.4.3.1
Parent bin: Cell cycle organisation > mitosis and meiosis > meiotic recombination > DNA strand exchange > RAD51c-XRCC3 accessory DSB repair heterodimer

Genes assigned to this bin (1):
- QL08p052789
